Organism: Mus musculus (translated from human by orthology)
Evidence: text mining, prediction, high-throughput screens or automatic expansion of pathway diagrams; not curated as such by hand

Text-mined or predicted regulation:
1. Transcription factors without a cited paper, each regulates transcription of [this gene product]: Adnp, Arid3a, Atf7, Cebpg, Foxk2, Gm28047, Irf9, Klf13, Rfx5, Sox6, Zc3h8, Zeb2, Zfp110, Zfp369, Zfp384, Znf318 [ReMap, DoRothEA confidence D]; Atf3 [ENCODE-proximal, ReMap, DoRothEA confidence D]; Cebpa, Ctcf, Egr1, Foxa1, Gata2, Gata3, Hnf4a, Stat1, Tal1, Tfap2c [PAZAR, DoRothEA confidence D]; Cebpb, Ep300, Gtf2b [ENCODE-proximal]; Ets1 [HOCOMOCO, PAZAR, DoRothEA confidence C]; Fos [JASPAR, PAZAR, DoRothEA confidence C]; Hinfp [HOCOMOCO, ReMap, DoRothEA confidence C]; Spi1 [ENCODE-proximal, PAZAR, DoRothEA confidence D]; Tbp [ARACNe-GTEx, ReMap, DoRothEA confidence C]

Target: Abt1
Identifier: Q9QYL7
Protein name: Activator of basal transcription 1